CTP biosynthesis via de novo pathway in Paenibacillus whitsoniae

Class: Pyrimidine metabolism. Proteins placed by automatic annotation (unreviewed entries).

Sub-pathway: UDP from UMP (UMPK route)
Step 1 of 1: UMP kinase (EC 2.7.4.22). Genes: pyrH (EJQ19_14110, A0A3S0A437), pyrH (EJQ19_30650, A0A430J4S0)
  UMP + ATP = UDP + ADP [RHEA:24400]

Sub-pathway: CTP from UDP
Step 2 of 2: CTP synthase (glutamine hydrolyzing) (EC 6.3.4.2). Genes: pyrG (EJQ19_11325, A0A3S0CAK6)
  UTP + L-glutamine + ATP + H2O = CTP + L-glutamate + ADP + phosphate + 2 H(+) [RHEA:26426]
  UTP + NH4(+) + ATP = CTP + ADP + phosphate + 2 H(+) [RHEA:16597]
  L-glutamine + H2O = L-glutamate + NH4(+) [RHEA:15889]
